Organism: Solanum lycopersicum
Source: MapMan bin assignment (MapMan store resource 539)

Genes assigned to this bin (1):
- ASS (argininosuccinate synthase)

MapMan bin: Amino acid metabolism > glutamate group amino acid biosynthesis > glutamate-derived amino acids > arginine > argininosuccinate synthetase
Identifier: 4.1.1.2.3
Parent bin: Amino acid metabolism > glutamate group amino acid biosynthesis > glutamate-derived amino acids > arginine
